Target: Naa60
Organism: Rattus norvegicus (translated from human by orthology)
Evidence: text mining, prediction, high-throughput screens or automatic expansion of pathway diagrams; not curated as such by hand
Identifier: Q3MHC1
Protein name: N-alpha-acetyltransferase 60

Text-mined or predicted regulation:
1. Transcription factors without a cited paper, each regulates transcription of Naa60: A0A8I5ZMQ8, Egr1, Ets1, Fos, Foxa1, Gata2, Hnf4a, Spi1, Tfap2c [PAZAR, DoRothEA confidence D]; A0A8I6ASJ8, A6JMJ5, A6KIC0, Nfya, Nfyb, Sp2, Tgif2 [ReMap, DoRothEA confidence D]; A6HTZ6 [ENCODE-proximal, ReMap, DoRothEA confidence D]; Gata3 [JASPAR, PAZAR, DoRothEA confidence C]; Usf2 [HOCOMOCO, ReMap, DoRothEA confidence C]